# Ptgir
Organism: Mus musculus (translated from human by orthology)
Evidence: text mining, prediction, high-throughput screens or automatic expansion of pathway diagrams; not curated as such by hand
Identifier: P43252
Protein name: Prostacyclin receptor

Text-mined or predicted regulation:
1. Transcription factors without a cited paper, each regulates transcription of Ptgir: Ctbp2, E2f6, Egr1, Ep300, Gabpa, Jund, Max, Nanog, Pou5f1, Rad21, Sin3a, Tcf12, Zbtb7a [ENCODE-distal]; Ctcf [ENCODE-distal, PAZAR, DoRothEA confidence D]; E2f1, E2f4, Tal1, Znf263 [PAZAR, DoRothEA confidence D]; Mbd2 [ReMap, DoRothEA confidence D]